Organism: Streptomyces reniochalinae. Proteins placed by automatic annotation (unreviewed entries).

Member: cytochrome-c oxidase (EC 7.1.1.9). Genes: ctaD (DQ392_24015, A0A367EBA6), ctaD (DQ392_21315, A0A367EEZ9), ctaD (DQ392_09635, A0A367EQ68)
  4 Fe(II)-[cytochrome c] + O2 + 8 H(+)(in) = 4 Fe(III)-[cytochrome c] + 2 H2O + 4 H(+)(out) [RHEA:11436]

Pathway: oxidative phosphorylation (energy metabolism) in Streptomyces reniochalinae.
